Cobalamin transport and metabolism - Catenulispora acidiphila
KEGG pathway cai04980
Organism: Catenulispora acidiphila (Prokaryotes > Bacteria > Actinomycetota > Catenulispora)
Genes are placed on KEGG's reference pathway by orthology. The organism may not use every step.
Class: Organismal Systems > Digestive system

Interactions and regulation (reference wiring, genes placed by orthology)
Caci_1221 [MMAB] activates Cob(II)alamin by binding.
Cobamide coenzyme binds Caci_1260 [MMAA].

Genes
Caci_5363: 5-methyltetrahydrofolate--homocysteine methyltransferase [K00548; EC 2.1.1.13]
Caci_1221: cob(I)alamin adenosyltransferase [K00798; EC 2.5.1.17]
Caci_1260: GTPase [K07588; EC 3.6.5.-]
